Hopanoid biosynthesis in Acrocarpospora pleiomorpha

Class: Secondary metabolite biosynthesis. Proteins placed by automatic annotation (unreviewed entries).

Other members. Genes: Aple_032400 (A0A5M3XGE7), Aple_041480 (A0A5M3XK65)
